# Sulfur relay system - Stenotrophomonas cyclobalanopsidis
KEGG pathway scyc04122
Organism: Stenotrophomonas cyclobalanopsidis (Prokaryotes > Bacteria > other Gammaproteobacteria > Stenotrophomonas)
Projected from a reference pathway through KEGG orthologs, so not all of it need apply to this organism.
Only part of this genome's gene assignments is listed here.
Class: Genetic Information Processing > Folding, sorting and degradation

## Genes
mnmA (AB1723_05540): tRNA-uridine 2-sulfurtransferase [K00566; EC 2.8.1.13]
AB1723_02755: sulfurtransferase [K01011; EC 2.8.1.1, 2.8.1.2]
thiS (AB1723_10740): sulfur carrier protein [K03154]
moaCB (AB1723_06510): cyclic pyranopterin monophosphate synthase [K03637; EC 4.6.1.17]
moaA (AB1723_06515): GTP 3',8-cyclase [K03639; EC 4.1.99.22]
moeB (AB1723_04415): sulfur-carrier protein adenylyltransferase/sulfurtransferase [K21147; EC 2.7.7.80, 2.7.7.-, 2.8.1.11, 2.8.1.-]
